Gut microbiome atlas model msp_0355: D-Glutamine and D-glutamate metabolism
Organism: unclassified Bacteroides (metagenomic species pangenome msp_0355)
3 reactions.
The model file names no subsystems; reactions are grouped by the subsystem or pathway that their identifiers have in BiGG, VMH, KEGG or MetaCyc, so a group may be only a fragment of its pathway.

1. L-Glutamate racemase, EC 5.1.1.3
   L-Glutamate <-> D-Glutamate  (cytosol)

2. UDP-N-acetylmuramoyl-L-alanine:D-glutamate ligase(ADP-forming), EC 6.3.2.9
   ATP + D-Glutamate + UDP-N-acetylmuramoyl-L-alanine -> ADP + Phosphate + H+ + UDP-N-acetylmuramoyl-L-alanyl-D-glutamate  (cytosol)

3. UDP-N-acetylmuramate:L-alanine ligase (ADP-forming), EC 6.3.2.8
   ATP + L-Alanine + UDP-MurNAc -> ADP + Phosphate + H+ + UDP-N-acetylmuramoyl-L-alanine  (cytosol)